Pathway: Bacterial chemotaxis - Spirosoma endbachense
KEGG pathway senf02030
Organism: Spirosoma endbachense (Prokaryotes > Bacteria > Bacteroidota > Spirosoma)
Derived from the reference map by orthology, which does not show that the pathway is active here.
Class: Cellular Processes > Cell motility

Interactions and regulation (reference wiring, genes placed by orthology)
- D-Ribose activates GJR95_23880 [rbsB]/GJR95_35200 [rbsB].

Genes
- GJR95_23880: substrate-binding domain-containing protein [K10439]
- GJR95_35200: substrate-binding domain-containing protein [K10439]
- GJR95_20560: chemotaxis protein CheB [K03412; EC 3.1.1.61, 3.5.1.44]
- GJR95_36555: chemotaxis protein CheB [K03412; EC 3.1.1.61, 3.5.1.44]
- GJR95_36550: PAS domain S-box protein [K13924; EC 2.1.1.80, 3.1.1.61]
- GJR95_20555: protein-glutamate O-methyltransferase CheR [K00575; EC 2.1.1.80]
